# Gnai2
Organism: Rattus norvegicus (translated from human by orthology)
Evidence: text mining, prediction, high-throughput screens or automatic expansion of pathway diagrams; not curated as such by hand
Identifier: P04897
Protein name: Guanine nucleotide-binding protein G(i) subunit alpha-2

Text-mined or predicted regulation:
- Cebpb (CCAAT/enhancer-binding protein beta) induces transcription of Gnai2 [ExTRI; PMID 24580717]
- Mta1 induces transcription of Gnai2 [GEREDB; PMID 20651739]
- Nfe2l2 (Nuclear factor erythroid 2-related factor 2) regulates transcription of Gnai2 [PAZAR, DoRothEA confidence D; PMID 15640523]
- Sp1 (Transcription factor Sp1) induces transcription of Gnai2 [ExTRI; PMID 24580717]
- Spi1 induces transcription of Gnai2 [ARACNe-GTEx, ExTRI, PAZAR, DoRothEA confidence D; PMID 12624107]
- Srebf1 (Sterol regulatory element-binding protein 1) induces transcription of Gnai2 [GEREDB; PMID 12114319]
- Transcription factors without a cited paper, each regulates transcription of Gnai2: A0A8I5ZMQ8 [ENCODE-proximal, HOCOMOCO, JASPAR, PAZAR, DoRothEA confidence C]; A6HRJ3, A6HTZ6, A6JL60, A6K2T4, E2f6, Foxp2, Klf1, Klf5, Maf, Maz, Mnt, Mxi1, Mynn, Zc3h8 [ReMap, DoRothEA confidence D]; A6KC47, E2f4, Egr1, Esr1, Fos, Foxp1, Hnf4a, Mitf, Tal1, Zfp263 [PAZAR, DoRothEA confidence D]; Ets1 [ARACNe-GTEx, PAZAR, DoRothEA confidence D]; Rara [ARACNe-GTEx, ReMap, DoRothEA confidence C]; Tfap2c [HOCOMOCO, JASPAR, PAZAR, DoRothEA confidence C]